Fatty acid biosynthesis in Actibacterium atlanticum

Class: Lipid metabolism. Proteins placed by automatic annotation (unreviewed entries).

Member: enoyl-[acyl-carrier-protein] reductase (NADH) (EC 1.3.1.9). Genes: ATO10_08908 (A0A058ZK60), ATO10_03330 (A0A058ZRD2), ATO10_01655 (A0A058ZRD8)
  a 2,3-saturated acyl-[ACP] + NAD(+) = a (2E)-enoyl-[ACP] + NADH + H(+) [RHEA:10240]
Member: beta-ketoacyl-[acyl-carrier-protein] synthase III (EC 2.3.1.180). Genes: fabH (ATO10_03260, A0A058ZSG6)
  malonyl-[ACP] + acetyl-CoA + H(+) = 3-oxobutanoyl-[ACP] + CO2 + CoA [RHEA:12080]
Member: 3-hydroxyacyl-[acyl-carrier-protein] dehydratase (EC 4.2.1.59). Genes: ATO10_08918 (A0A058ZL58)
  a (3R)-hydroxyacyl-[ACP] = a (2E)-enoyl-[ACP] + H2O [RHEA:13097]
Member: 3-oxoacyl-[acyl-carrier-protein] reductase (EC 1.1.1.100). Genes: ATO10_01985 (A0A058ZRJ7)
  a (3R)-hydroxyacyl-[ACP] + NADP(+) = a 3-oxoacyl-[ACP] + NADPH + H(+) [RHEA:17397]
Member: beta-ketoacyl-[acyl-carrier-protein] synthase I (EC 2.3.1.41); beta-ketoacyl-[acyl-carrier-protein] synthase II (EC 2.3.1.179). Genes: ATO10_01995 (A0A058ZPI6)
  a fatty acyl-[ACP] + malonyl-[ACP] + H(+) = a 3-oxoacyl-[ACP] + holo-[ACP] + CO2 [RHEA:22836]
  (9Z)-hexadecenoyl-[ACP] + malonyl-[ACP] + H(+) = 3-oxo-(11Z)-octadecenoyl-[ACP] + holo-[ACP] + CO2 [RHEA:55040]
Other members. Genes: ATO10_10290 (A0A058ZKN2), acpP (ATO10_01990, A0A058ZQP3)
